A KEGG organism pathway
Organism: Anarhichas minor (spotted wolffish) (Eukaryotes > Animals > Fishes > other Teleostei)
Derived from the reference map by orthology, which does not show that the pathway is active here.
Only part of this genome's gene assignments is listed here.

Reactions
* 1-Methylxanthine => 1-Methyluric acid. 1-Methylxanthine + H2O + Oxygen <=> 1-Methyluric acid + Hydrogen peroxide (R07942, EC 1.17.3.2). Catalysed by xanthine dehydrogenase/oxidase: xdh (142952888).
* 1,3,7-Trimethyluric acid => 3,6,8-Trimethylallantoin. 1,3,7-Trimethyluric acid + Oxygen + 2 H2O <=> 3,6,8-Trimethylallantoin + CO2 + Hydrogen peroxide (R07981, EC 1.7.3.3). Catalysed by urate oxidase: uox (142946625).
* 1,7-Dimethylxanthine => 1,7-Dimethyluric acid. 1,7-Dimethylxanthine + Oxygen + H2O <=> 1,7-Dimethyluric acid + Hydrogen peroxide (R07977, EC 1.17.3.2). Catalysed by xanthine dehydrogenase/oxidase: xdh.
* Theobromine => 3,7-Dimethyluric acid. Theobromine + H2O + Oxygen <=> 3,7-Dimethyluric acid + Hydrogen peroxide (R07978, EC 1.17.3.2). Catalysed by xanthine dehydrogenase/oxidase: xdh.
* 7-Methylxanthine => 7-Methyluric acid. 7-Methylxanthine + Oxygen + H2O <=> 7-Methyluric acid + Hydrogen peroxide (R07979, EC 1.17.3.2). Catalysed by xanthine dehydrogenase/oxidase: xdh.

The pathway described above: Caffeine metabolism - Anarhichas minor (spotted wolffish)
KEGG pathway amir00232
Class: Metabolism > Biosynthesis of other secondary metabolites
